Organism: Mycolicibacterium rutilum. Proteins placed by automatic annotation (unreviewed entries).

Other members. Genes: SAMN04489835_5079 (A0A1H6LEG9)

Pathway: phytoene biosynthesis (carotenoid biosynthesis) in Mycolicibacterium rutilum.
